Organism: Usitatibacter rugosus. Proteins placed by automatic annotation (unreviewed entries).

Sub-pathway: heme A from heme O
Step 1 of 1: heme a synthase (EC 1.17.99.9). Genes: ctaA (DSM104443_01192, A0A6M4GTF4)
  Fe(II)-heme o + 2 A + H2O = Fe(II)-heme a + 2 AH2 [RHEA:63388]

Pathway: heme A biosynthesis (porphyrin-containing compound metabolism) in Usitatibacter rugosus.
